CTP biosynthesis via de novo pathway in Desulfitobacterium dichloroeliminans LMG P-21439

Class: Pyrimidine metabolism. Proteins placed by automatic annotation (unreviewed entries).

Sub-pathway: UDP from UMP (UMPK route)
Step 1 of 1: UMP kinase (EC 2.7.4.22). Genes: pyrH (Desdi_2595, L0FBK3)
  UMP + ATP = UDP + ADP [RHEA:24400]

Sub-pathway: CTP from UDP
Step 2 of 2: CTP synthase (glutamine hydrolyzing) (EC 6.3.4.2). Genes: pyrG (Desdi_3467, L0FD23)
  UTP + L-glutamine + ATP + H2O = CTP + L-glutamate + ADP + phosphate + 2 H(+) [RHEA:26426]
  UTP + NH4(+) + ATP = CTP + ADP + phosphate + 2 H(+) [RHEA:16597]
  L-glutamine + H2O = L-glutamate + NH4(+) [RHEA:15889]
